Organism: Ciconia maguari. Proteins placed by automatic annotation (unreviewed entries).

Member: aminocarboxymuconate-semialdehyde decarboxylase (EC 4.1.1.45). Genes: Acmsd (CICMAG_R02581, A0A7L0B9G1)
  (2Z,4Z)-2-amino-3-carboxymuconate 6-semialdehyde + H(+) = 2-aminomuconate 6-semialdehyde + CO2 [RHEA:16557]

Pathway: quinolate metabolism (secondary metabolite metabolism) in Ciconia maguari.
